Pathway: beta-Lactam resistance - Hyphomonadaceae bacterium UKL13-1
KEGG pathway hbc01501
Organism: Hyphomonadaceae bacterium UKL13-1 (Prokaryotes > Bacteria > Alphaproteobacteria > unclassified Hyphomonadaceae)
Projected from a reference pathway through KEGG orthologs, so not all of it need apply to this organism.
Class: Human Diseases > Drug resistance: antimicrobial

Interactions and regulation (reference wiring, genes placed by orthology):
- Key: -> activation, -| inhibition, => induced expression, =| repressed expression, --- binding, -+- dissociation, ..> indirect effect, -/- lost interaction, ... state change.
- beta-Lactam antibiotics -| AEM38_05380 [mrdA]; AEM38_02015 [ftsI]; the complex of AEM38_06615 [acrB] + AEM38_11355 [tolC]
- beta-Lactam antibiotics -> AEM38_01675 [ampG]; oppB group (oppB, AEM38_04775 [oppA], AEM38_01430 [oppA], AEM38_15045 [oppA], AEM38_04765 [oppC], AEM38_02140 [oppF]) (indirect effect)
- oppB group -> AEM38_09685 [nagZ] (indirect effect)
- AEM38_01675 [ampG] -> AEM38_09685 [nagZ] (indirect effect)

Genes:
- AEM38_01675: hypothetical protein [K08218]
- AEM38_09685: hypothetical protein [K01207; EC 3.2.1.52]
- AEM38_04775: peptide ABC transporter substrate-binding protein [K15580]
- AEM38_01430: hypothetical protein [K15580]
- AEM38_15045: hypothetical protein [K15580]
- oppB (AEM38_04760): oligopeptide transporter permease [K15581]
- AEM38_04765: peptide ABC transporter permease [K15582]
- AEM38_02140: ABC transporter ATP-binding protein [K10823]
- AEM38_06615: multidrug transporter AcrB [K18138]
- AEM38_11355: hypothetical protein [K12340]
- AEM38_05380: hypothetical protein [K05515; EC 3.4.16.4]
- AEM38_02015: hypothetical protein [K03587; EC 3.4.16.4]
